Phosphatidylethanolamine biosynthesis in Cecembia calidifontis

Class: Phospholipid metabolism. Proteins placed by automatic annotation (unreviewed entries).

Sub-pathway: phosphatidylethanolamine from CDP-diacylglycerol
Step 2 of 2: phosphatidylserine decarboxylase (EC 4.1.1.65). Genes: psd (BC751_0474, A0A4Q7P8C3)
  a 1,2-diacyl-sn-glycero-3-phospho-L-serine + H(+) = a 1,2-diacyl-sn-glycero-3-phosphoethanolamine + CO2 [RHEA:20828]
